# Polycyclic aromatic hydrocarbon degradation - Salipiger abyssi
KEGG pathway paby00624
Organism: Salipiger abyssi (Prokaryotes > Bacteria > Alphaproteobacteria > Salipiger)
Derived from the reference map by orthology, which does not show that the pathway is active here.
Class: Metabolism > Xenobiotics biodegradation and metabolism

[Phthalate degradation, phthalate => protocatechuate (module M00623, complete in this genome)]
1) Phthalate => cis-4,5-Dihydroxycyclohexa-1(6),2-diene-1,2-dicarboxylate. Phthalate + Oxygen + NADH + H+ <=> cis-4,5-Dihydroxycyclohexa-1(6),2-diene-1,2-dicarboxylate + NAD+ (R03630, EC 1.14.12.7). Catalysed by phthalate 4,5-dioxygenase: Ga0080574_TMP2103; phthalate 4,5-dioxygenase reductase component: Ga0080574_TMP2101.
2) cis-4,5-Dihydroxycyclohexa-1(6),2-diene-1,2-dicarboxylate => 4,5-Dihydroxyphthalate. cis-4,5-Dihydroxycyclohexa-1(6),2-diene-1,2-dicarboxylate + NAD+ <=> 4,5-Dihydroxyphthalate + NADH + H+ (R05275, EC 1.3.1.64). Catalysed by phthalate 4,5-cis-dihydrodiol dehydrogenase: Ga0080574_TMP2100.
3) 4,5-Dihydroxyphthalate => 3,4-Dihydroxybenzoate. 4,5-Dihydroxyphthalate <=> 3,4-Dihydroxybenzoate + CO2 (R01635, EC 4.1.1.55). Catalysed by 4,5-dihydroxyphthalate decarboxylase: Ga0080574_TMP2099.

[Further reactions]
- 3,4-Dihydroxybenzoate => 3-Carboxy-cis,cis-muconate. 3,4-Dihydroxybenzoate + Oxygen <=> 3-Carboxy-cis,cis-muconate (R01631, EC 1.13.11.3). Catalysed by protocatechuate 3,4-dioxygenase, alpha subunit: Ga0080574_TMP2129; protocatechuate 3,4-dioxygenase, beta subunit: Ga0080574_TMP2128.
- 4-Hydroxyphthalate => 3-Hydroxybenzoate. 4-Hydroxyphthalate <=> 3-Hydroxybenzoate + CO2 (R05375, EC 4.1.1.55). Catalysed by 4,5-dihydroxyphthalate decarboxylase: Ga0080574_TMP2099.

[Modules complete in this genome]
- Phthalate degradation, phthalate => protocatechuate (M00623)
